Organism: Bifidobacterium lemurum. Proteins placed by automatic annotation (unreviewed entries).

Sub-pathway: formate from pyruvate
Step 1 of 1: formate C-acetyltransferase (EC 2.3.1.54). Genes: BLEM_0002 (A0A261FVV0)
  formate + acetyl-CoA = pyruvate + CoA [RHEA:11844]

Pathway: pyruvate fermentation (fermentation) in Bifidobacterium lemurum.
